Phosphatidylglycerol biosynthesis in Alkaliphilus oremlandii OhILAs

Class: Phospholipid metabolism. Proteins placed by automatic annotation (unreviewed entries).

Sub-pathway: phosphatidylglycerol from CDP-diacylglycerol
Step 1 of 2: CDP-diacylglycerol--glycerol-3-phosphate 1-phosphatidyltransferase (EC 2.7.8.5). Genes: Clos_1541 (A8MFC1), Clos_2039 (A8MIE3)
  a CDP-1,2-diacyl-sn-glycerol + sn-glycerol 3-phosphate = a 1,2-diacyl-sn-glycero-3-phospho-(1'-sn-glycero-3'-phosphate) + CMP + H(+) [RHEA:12593]

Not placed at a step:
Other members. Genes: Clos_2686 (A8MK85)
